MapMan bin: RNA biosynthesis > RNA polymerase II-dependent transcription > transcription co-activation > TFIId complex > component TAF2
Species: Trochodendron aralioides
Database: MapMan bin assignment (PLAZA 5.0)
Identifier: 15.3.4.2.3
Parent bin: RNA biosynthesis > RNA polymerase II-dependent transcription > transcription co-activation > TFIId complex

Genes assigned to this bin (2):
- TAR371G0173
- TAR371G0728
